A KEGG organism pathway
Organism: Thalassospira marina (Prokaryotes > Bacteria > Alphaproteobacteria > Thalassospira)
Derived from the reference map by orthology, which does not show that the pathway is active here.

Genes:
- CSC3H3_19875: D-alanyl-D-alanine dipeptidase [K08641; EC 3.4.13.22]
- CSC3H3_14550: D-alanine--D-alanine ligase [K01921; EC 6.3.2.4]
- alr (CSC3H3_11880): alanine racemase [K01775; EC 5.1.1.1]
- CSC3H3_14515: UDP-N-acetylmuramoyl-tripeptide--D-alanyl-D-alanine ligase [K01929; EC 6.3.2.10]
- CSC3H3_14520: phospho-N-acetylmuramoyl-pentapeptide-transferase [K01000; EC 2.7.8.13]
- murG (CSC3H3_14535): undecaprenyldiphospho-muramoylpentapeptide beta-N-acetylglucosaminyltransferase [K02563; EC 2.4.1.227]

The pathway described above: Vancomycin resistance - Thalassospira marina
KEGG pathway thac01502
Class: Human Diseases > Drug resistance: antimicrobial
